L-cysteine biosynthesis in Marinobacterium lutimaris

Class: Amino-acid biosynthesis. Proteins placed by automatic annotation (unreviewed entries).

Sub-pathway: L-cysteine from L-serine
Step 1 of 2: serine O-acetyltransferase (EC 2.3.1.30). Genes: SAMN05444390_105109 (A0A1H6D7F5)
  L-serine + acetyl-CoA = O-acetyl-L-serine + CoA [RHEA:24560]
Step 2 of 2: cysteine synthase (EC 2.5.1.47). Genes: SAMN05444390_103259 (A0A1H6C7P8), SAMN05444390_103531 (A0A1H6CIS5)
  O-acetyl-L-serine + hydrogen sulfide = L-cysteine + acetate [RHEA:14829]
